Pathway: Ascorbate and aldarate metabolism - Candidatus Methylopumilus turicensis
KEGG pathway mbac00053
Organism: Candidatus Methylopumilus turicensis (Prokaryotes > Bacteria > Betaproteobacteria > Methylopumilus)
Genes are placed on KEGG's reference pathway by orthology. The organism may not use every step.
Class: Metabolism > Carbohydrate metabolism

[UDP-GlcA/GalA biosynthesis, UDP-Glc => UDP-GlcA => UDP-GalA (module M00999, complete in this genome)]
(1) UDP-glucose => UDP-glucuronate. UDP-glucose + H2O + 2 NAD+ <=> UDP-glucuronate + 2 NADH + 2 H+ (R00286, EC 1.1.1.22). Catalysed by UDPglucose 6-dehydrogenase: ugd (BN1209_0548), ugd (BN1209_0959).
(2) UDP-glucuronate <=> UDP-D-galacturonate (R01385, EC 5.1.3.6). Catalysed by UDP-glucuronate 4-epimerase: BN1209_1301.

[Modules complete in this genome]
- UDP-GlcA/GalA biosynthesis, UDP-Glc => UDP-GlcA => UDP-GalA (M00999)
